Histidine metabolism in Carnobacterium mobile DSM 4848 MT37L
Subsystem of EMBL GEMs Carnobacterium mobile DSM 4848 MT37L, a genome-scale metabolic model of Carnobacterium mobile DSM 4848 MT37L. It holds 3 reactions and 2 genes.
The model file names no subsystems; reactions are grouped by the subsystem or pathway that their identifiers have in BiGG, VMH, KEGG or MetaCyc, so a group may be only a fragment of its pathway.

- Allantoate + H2O <=> (-)-Ureidoglycolate + Urea in the cytosol. Allantoate amidinohydrolase  reversible (EC 3.5.3.4), encoded by WP_035032128.1.
- H2O + N-Formyl-L-glutamate => Formate + L-Glutamate + 2 H+ in the cytosol. N-Formyl-L-glutamate amidohydrolase (EC 3.5.1.68), no gene assigned.
- ATP + Alpha-D-Ribose 5-phosphate <=> AMP + H+ + 5-Phospho-alpha-D-ribose 1-diphosphate in the cytosol. Phosphoribosylpyrophosphate synthetase (EC 2.7.6.1), encoded by WP_035030643.1.

Genes: WP_035032128.1, WP_035030643.1